One subsystem of Gut microbiome atlas model msp_0365, a genome-scale metabolic model of unclassified Lachnospiraceae (metagenomic species pangenome msp_0365): 6 reactions.
The model file names no subsystems; reactions are grouped by the subsystem or pathway that their identifiers have in BiGG, VMH, KEGG or MetaCyc, so a group may be only a fragment of its pathway.

1. Selenomethionine methanethiol-lyase (deaminating), EC 4.4.1.11
   H2O + Selenomethionine <-> NH3 + 2-Oxobutyrate + Methaneselenol  (cytosol)

2. O-Succinyl-L-homoserine succinate-lyase (adding cysteine), EC 2.5.1.48
   Selenocysteine + O-Succinylhomoserine <-> Succinate + H+ + Selenocystathionine  (cytosol)

3. Selenocystathionine L-homocysteine-lyase (deaminating), EC 4.4.1.8
   H2O + Selenocystathionine -> NH3 + Pyruvate + Selenohomocysteine  (cytosol)

4. O-Phosphorylhomoserine succinate-lyase (adding cysteine), EC 2.5.1.48
   Selenocysteine + O-Phosphorylhomoserine <-> Phosphate + H+ + Selenocystathionine  (cytosol)

5. Hydrogen selenide:NADP+ oxidoreductase, EC 1.8.1.-
   3 NADPH + 3 H+ + Selenite -> 3 H2O + 3 NADP + Selenide  (cytosol)

6. ATP:selenide, water phosphotransferase, EC 2.7.9.3
   H2O + ATP + Selenide <-> Phosphate + AMP + 2 H+ + Selenophosphate  (cytosol)

Subsystem: Selenocompound metabolism